Valine, leucine and isoleucine degradation in Halobacillus kuroshimensis DSM 18393
Subsystem of EMBL GEMs Halobacillus kuroshimensis DSM 18393, a genome-scale metabolic model of Halobacillus kuroshimensis DSM 18393. It holds 7 reactions and 9 genes.
The model file names no subsystems; reactions are grouped by the subsystem or pathway that their identifiers have in BiGG, VMH, KEGG or MetaCyc, so a group may be only a fragment of its pathway.

1. 3-hydroxyacyl-CoA dehydratase (3-hydroxyisobutyryl-CoA) (mitochondria), EC 4.2.1.17
   H2O + 2-Methylprop-2-enoyl-CoA => (S)-3-Hydroxyisobutyryl-CoA  (cytosol)

2. 2 Methylprop 2 enoyl CoA  2 Methylbut 2 enoyl CoA, EC 4.2.1.17
   H2O + Trans-2-Methylbut-2-enoyl-CoA <=> (S)-3-Hydroxy-2-methylbutyryl-CoA  (cytosol)
   Genes: WP_027954323.1 or WP_027955201.1

3. 3 hydroxyacyl CoA dehydrogenase  2 Methylacetoacetyl CoA, EC 1.1.1.35
   Nicotinamide adenine dinucleotide + (S)-3-Hydroxy-2-methylbutyryl-CoA <=> H+ + Nicotinamide adenine dinucleotide - reduced + 2-Methyl-3-acetoacetyl-CoA  (cytosol)
   Genes: WP_027956404.1

4. 2-Methylacetyl-CoA thiolase, EC 2.3.1.9
   Coenzyme A + 2-Methyl-3-acetoacetyl-CoA => Acetyl-CoA + Propanoyl-CoA  (cytosol)
   Genes: WP_027954970.1 or WP_027956405.1

5. 2-oxoisovalerate dehydrogenase (acylating; 4-methyl-2-oxopentaoate), EC 1.2.1.25
   4-Methyl-2-oxopentanoate + Coenzyme A + Nicotinamide adenine dinucleotide => CO2 + Nicotinamide adenine dinucleotide - reduced + Isovaleryl-CoA  (cytosol)
   Genes: WP_027955461.1 and WP_027955462.1 and WP_027955463.1 and WP_027955464.1

6. 2-oxoisovalerate dehydrogenase (acylating; 3-methyl-2-oxobutanoate), EC 1.2.1.25
   3-Methyl-2-oxobutanoate + Coenzyme A + Nicotinamide adenine dinucleotide => CO2 + Nicotinamide adenine dinucleotide - reduced + Isobutyryl-CoA  (cytosol)
   Genes: WP_027955461.1 and WP_027955462.1 and WP_027955463.1 and WP_027955464.1

7. 2-oxoisovalerate dehydrogenase (acylating; 3-methyl-2-oxopentanoate), EC 1.2.1.25
   (S)-3-Methyl-2-oxopentanoate + Coenzyme A + Nicotinamide adenine dinucleotide => CO2 + Nicotinamide adenine dinucleotide - reduced + 2-Methylbutanoyl-CoA  (cytosol)
   Genes: WP_027955461.1 and WP_027955462.1 and WP_027955463.1 and WP_027955464.1